Glycolysis / Gluconeogenesis in Roseivivax halodurans JCM 10272
Subsystem of EMBL GEMs Roseivivax halodurans JCM 10272, a genome-scale metabolic model of Roseivivax halodurans JCM 10272. It holds 22 reactions and 32 genes.
The model file names no subsystems; reactions are grouped by the subsystem or pathway that their identifiers have in BiGG, VMH, KEGG or MetaCyc, so a group may be only a fragment of its pathway.

1. Alcohol dehydrogenase (ethanol, NADP) (ALCD2y), EC 1.1.1.1, 1.1.1.184, 1.1.1.2
   Ethanol + NADP+ ⇌ Acetaldehyde + H+ + NADPH  (cytosol)
   Genes: WP_037260859.1

2. Enolase (ENO), EC 4.2.1.11
   D-Glycerate 2-phosphate ⇌ H2O + Phosphoenolpyruvate  (cytosol)
   Genes: WP_037259698.1

3. Pyruvate kinase (PYK), EC 2.7.1.40
   ADP + H+ + Phosphoenolpyruvate → ATP + Pyruvate  (cytosol)
   Genes: WP_037259859.1 or WP_037263321.1

4. Pyruvate dehydrogenase (PDH), EC 2.3.1.12
   CoA + NAD+ + Pyruvate → Acetyl-CoA + CO2 + NADH  (cytosol)
   Genes: (WP_037260556.1 and WP_037260990.1 and WP_037260993.1) or (WP_037260987.1 and WP_037260990.1 and WP_037260993.1) or (WP_037260987.1 and WP_037260993.1 and WP_051489491.1)

5. Fructose-bisphosphate aldolase (FBA), EC 4.1.2.13
   D-Fructose 1,6-bisphosphate ⇌ Dihydroxyacetone phosphate + Glyceraldehyde 3-phosphate  (cytosol)
   Genes: WP_037263929.1

6. Triose-phosphate isomerase (TPI), EC 5.3.1.1
   Dihydroxyacetone phosphate ⇌ Glyceraldehyde 3-phosphate  (cytosol)
   Genes: WP_037262438.1 or WP_037262598.1

7. Glyceraldehyde-3-phosphate dehydrogenase (GAPD), EC 1.2.1.59
   Glyceraldehyde 3-phosphate + NAD+ + Phosphate ⇌ 3-Phospho-D-glyceroyl phosphate + H+ + NADH  (cytosol)
   Genes: WP_037257446.1 or WP_037262044.1

8. Glyceraldehyde-3-phosphate dehydrogenase (NAD(P)+) (phosphorylating) (GAPDi_nadp), EC 1.2.1.59
   3-Phospho-D-glyceroyl phosphate + H+ + NADPH → Glyceraldehyde 3-phosphate + NADP+ + Phosphate  (cytosol)
   Genes: WP_037262044.1

9. Phosphoglycerate kinase (PGK), EC 2.7.2.3
   3-Phospho-D-glycerate + ATP ⇌ 3-Phospho-D-glyceroyl phosphate + ADP  (cytosol)
   Genes: WP_037262438.1

10. Fructose-bisphosphatase (FBP), EC 3.1.3.11
   D-Fructose 1,6-bisphosphate + H2O → D-Fructose 6-phosphate + Phosphate  (cytosol)
   Genes: WP_037260716.1 or WP_037266057.1

11. Glucose 6 phosphate isomerase (G6PI3), EC 5.3.1.9
   Beta D glucose 6 phosphate ⇌ D-Fructose 6-phosphate  (cytosol)
   Genes: WP_037259718.1

12. Glucose-6-phosphate isomerase (PGI), EC 5.3.1.9
   D-Glucose 6-phosphate ⇌ D-Fructose 6-phosphate  (cytosol)
   Genes: WP_037259718.1

13. Glycine-cleavage complex (GCCc), EC 1.8.1.4
   NAD+ + Dihydrolipolprotein → H+ + NADH + Lipoylprotein  (cytosol)
   Genes: WP_037261055.1

14. Hexokinase (D-glucose:ATP) (HEX1), EC 2.7.1.2
   ATP + D-Glucose → ADP + D-Glucose 6-phosphate + H+  (cytosol)
   Genes: WP_037257093.1 or WP_037261952.1 or WP_037264168.1

15. PEPCK re (PEPCK_re), EC 4.1.1.32
   GTP + Oxaloacetate → CO2 + GDP + Phosphoenolpyruvate  (cytosol)
   Genes: WP_037263767.1

16. Phosphoglycerate mutase (PGM), EC 5.4.2.12
   D-Glycerate 2-phosphate ⇌ 3-Phospho-D-glycerate  (cytosol)
   Genes: WP_037258657.1 or WP_037258676.1 or WP_037264321.1

17. 1,4-alpha-glucan branching enzyme (glycogen -> bglycogen) (GLBRAN2), EC 2.4.1.18
   Glycogen → Branching glycogen  (cytosol)
   Genes: WP_037263064.1

18. Glycogen phosphorylase (GLCP2), EC 2.4.1.1
   Branching glycogen + Phosphate → D-Glucose 1-phosphate  (cytosol)
   Genes: WP_037261954.1

19. Glucose-1-phosphate adenylyltransferase (GLGC), EC 2.7.7.27
   ATP + D-Glucose 1-phosphate + H+ → ADPglucose + Diphosphate  (cytosol)
   Genes: WP_037260039.1 or WP_037261959.1

20. Glycogen synthase (ADPGlc) (GLCS1), EC 2.4.1.21
   ADPglucose → ADP + Glycogen + H+  (cytosol)
   Genes: WP_037262228.1 or WP_084782000.1

21. Glycogen phosphorylase (GLCP)
   Glycogen + Phosphate → D-Glucose 1-phosphate  (cytosol)
   Genes: WP_037261954.1

22. Glycogen debranching enzyme (bglycogen -> glycogen) (GLDBRAN2), EC 2.4.1.18
   Branching glycogen → Glycogen  (cytosol)
   Genes: WP_037263065.1

Genes: WP_037260859.1, WP_037259698.1, WP_037263929.1, WP_037260716.1, WP_037266057.1, WP_037259718.1, WP_037257446.1, WP_037262044.1, WP_037261055.1, WP_037263064.1, WP_037261954.1, WP_037262228.1, WP_084782000.1, WP_037263065.1, WP_037260039.1, WP_037261959.1, WP_037257093.1, WP_037261952.1, WP_037264168.1, WP_037260556.1, WP_037260990.1, WP_037260993.1, WP_037260987.1, WP_051489491.1, WP_037263767.1, WP_037262438.1, WP_037258657.1, WP_037258676.1, WP_037264321.1, WP_037259859.1, WP_037263321.1, WP_037262598.1